# Alanine, aspartate and glutamate metabolism - Colobus angolensis palliatus (Angola colobus)
KEGG pathway cang00250
Organism: Colobus angolensis palliatus (Angola colobus) (Eukaryotes > Animals > Mammals > Primates)
The steps and any description are KEGG's general ones. This genome's genes are matched to them by orthology.
Class: Metabolism > Amino acid metabolism

## GABA (gamma-Aminobutyrate) shunt (module M00027, complete in this genome)
1) L-Glutamate => 4-Aminobutanoate. L-Glutamate <=> 4-Aminobutanoate + CO2 (R00261, EC 4.1.1.15). Catalysed by glutamate decarboxylase: GAD2 (105527500), GAD1 (105514521).
2) 4-Aminobutanoate <=> Succinate semialdehyde. 4-Aminobutanoate + 2-Oxoglutarate <=> Succinate semialdehyde + L-Glutamate (R01648, EC 2.6.1.19). Catalysed by 4-aminobutyrate aminotransferase / (S)-3-amino-2-methylpropionate transaminase: ABAT (105525699).
3) Succinate semialdehyde => Succinate. Succinate semialdehyde + NAD+ + H2O <=> Succinate + NADH + H+ (R00713, EC 1.2.1.24). Catalysed by succinate-semialdehyde dehydrogenase: ALDH5A1 (105526826).

## Further reactions
  L-Glutamate <=> Ammonia + 2-Oxoglutarate. L-Glutamate + NAD+ + H2O <=> 2-Oxoglutarate + Ammonia + NADH + H+ (R00243, EC 1.4.1.3). Catalysed by glutamate dehydrogenase (NAD(P)+): 105525922, 105519911.
  L-Glutamate <=> Ammonia + 2-Oxoglutarate. L-Glutamate + NADP+ + H2O <=> 2-Oxoglutarate + Ammonia + NADPH + H+ (R00248, EC 1.4.1.3). Catalysed by glutamate dehydrogenase (NAD(P)+): 105525922, 105519911.
  L-Glutamate => L-Glutamine. ATP + L-Glutamate + Ammonia <=> ADP + Orthophosphate + L-Glutamine (R00253, EC 6.3.1.2). Catalysed by glutamine synthetase: GLUL (105511905).
  L-Glutamine => Ammonia + L-Glutamate. L-Glutamine + H2O <=> L-Glutamate + Ammonia (R00256, EC 3.5.1.2, 6.3.5.5). Catalysed by glutaminase: GLS2 (105500541), GLS (105507776); carbamoyl-phosphate synthase / aspartate carbamoyltransferase / dihydroorotase: CAD (105517363).
  Ammonia => Carbamoyl phosphate. 2 ATP + Ammonia + CO2 + H2O <=> 2 ADP + Orthophosphate + Carbamoyl phosphate (R00149, EC 6.3.4.16). Catalysed by carbamoyl-phosphate synthase (ammonia): CPS1 (105504766).
  L-Glutamine => Carbamoyl phosphate. 2 ATP + L-Glutamine + HCO3- + H2O <=> 2 ADP + Orthophosphate + L-Glutamate + Carbamoyl phosphate (R00575, EC 6.3.5.5). Catalysed by carbamoyl-phosphate synthase / aspartate carbamoyltransferase / dihydroorotase: CAD.
  2-Oxoglutaramate => 2-Oxoglutarate. 2-Oxoglutaramate + H2O <=> 2-Oxoglutarate + Ammonia (R00269, EC 3.5.1.3). Catalysed by omega-amidase: NIT2 (105526509).
  L-Glutamine => D-Glucosamine 6-phosphate. L-Glutamine + D-Fructose 6-phosphate <=> L-Glutamate + D-Glucosamine 6-phosphate (R00768, EC 2.6.1.16). Catalysed by glutamine---fructose-6-phosphate transaminase (isomerizing): GFPT2 (105518658), GFPT1 (105514107).
  L-Glutamine => 5-Phosphoribosylamine. 5-Phosphoribosylamine + Diphosphate + L-Glutamate <=> L-Glutamine + 5-Phospho-alpha-D-ribose 1-diphosphate + H2O (R01072, EC 2.4.2.14). Catalysed by amidophosphoribosyltransferase: PPAT (105525557).
  (S)-1-Pyrroline-5-carboxylate <=> L-Glutamate. (S)-1-Pyrroline-5-carboxylate + NAD+ + 2 H2O <=> L-Glutamate + NADH + H+ (R00707, EC 1.2.1.88). Catalysed by 1-pyrroline-5-carboxylate dehydrogenase: ALDH4A1 (105506026).
  (S)-1-Pyrroline-5-carboxylate <=> L-Glutamate. (S)-1-Pyrroline-5-carboxylate + NADP+ + 2 H2O <=> L-Glutamate + NADPH + H+ (R00708, EC 1.2.1.88). Catalysed by 1-pyrroline-5-carboxylate dehydrogenase: ALDH4A1.
  Citrate => beta-Citryl-L-glutamate. ATP + Citrate + L-Glutamate <=> ADP + Orthophosphate + beta-Citryl-L-glutamate (R10677, EC 6.3.1.17). Catalysed by beta-citrylglutamate/N-acetylaspartylglutamate synthase: RIMKLB (105519900).
  L-Alanine <=> Pyruvate. L-Alanine + 2-Oxoglutarate <=> Pyruvate + L-Glutamate (R00258, EC 2.6.1.2). Catalysed by alanine transaminase: GPT (105508965), GPT2 (105525878).
  L-Alanine => Pyruvate. L-Alanine + Glyoxylate <=> Pyruvate + Glycine (R00369, EC 2.6.1.44). Catalysed by alanine-glyoxylate transaminase / (R)-3-amino-2-methylpropionate-pyruvate transaminase: AGXT2 (105513478); alanine-glyoxylate transaminase / serine-glyoxylate transaminase / serine-pyruvate transaminase: AGXT (105502886).
  2-Oxosuccinamate => Oxaloacetate. 2-Oxosuccinamate + H2O <=> Oxaloacetate + Ammonia (R00348, EC 3.5.1.3). Catalysed by omega-amidase: NIT2.
  L-Aspartate <=> Oxaloacetate. L-Aspartate + 2-Oxoglutarate <=> Oxaloacetate + L-Glutamate (R00355, EC 2.6.1.1). Catalysed by aspartate aminotransferase, cytoplasmic: GOT1L1 (105525169), GOT1 (105507162); aspartate aminotransferase, mitochondrial: GOT2 (105509584), 105519891.
  L-Aspartate => Oxaloacetate. L-Aspartate + H2O + Oxygen <=> Oxaloacetate + Ammonia + Hydrogen peroxide (R00357, EC 1.4.3.2). Catalysed by L-amino-acid oxidase: IL4I1 (105514749).
  D-Aspartate => Oxaloacetate. D-Aspartate + H2O + Oxygen <=> Oxaloacetate + Ammonia + Hydrogen peroxide (R00359, EC 1.4.3.1). Catalysed by D-aspartate oxidase: DDO (105519443).
  L-Asparagine => L-Aspartate. L-Asparagine + H2O <=> L-Aspartate + Ammonia (R00485, EC 3.5.1.1). Catalysed by L-asparaginase / beta-aspartyl-peptidase: ASRGL1 (105512278).
  N-Acetyl-L-aspartate => L-Aspartate. N-Acetyl-L-aspartate + H2O <=> Acetate + L-Aspartate (R00488, EC 3.5.1.15). Catalysed by aspartoacylase: ASPA (105515652).
  L-Aspartate <=> L-Asparagine. ATP + L-Aspartate + L-Glutamine + H2O <=> AMP + Diphosphate + L-Asparagine + L-Glutamate (R00578, EC 6.3.5.4). Catalysed by asparagine synthase (glutamine-hydrolysing): ASNS (105512671).
  L-Aspartate => N6-(1,2-Dicarboxyethyl)-AMP. GTP + IMP + L-Aspartate <=> GDP + Orthophosphate + N6-(1,2-Dicarboxyethyl)-AMP (R01135, EC 6.3.4.4). Catalysed by adenylosuccinate synthase: ADSS1 (105518416), ADSS2 (105521503).
  N6-(1,2-Dicarboxyethyl)-AMP => Fumarate. N6-(1,2-Dicarboxyethyl)-AMP <=> Fumarate + AMP (R01083, EC 4.3.2.2). Catalysed by adenylosuccinate lyase: ADSL (105527744).
  L-Aspartate => N-Carbamoyl-L-aspartate. Carbamoyl phosphate + L-Aspartate <=> Orthophosphate + N-Carbamoyl-L-aspartate (R01397, EC 2.1.3.2). Catalysed by carbamoyl-phosphate synthase / aspartate carbamoyltransferase / dihydroorotase: CAD.
  L-Aspartate => N-(L-Arginino)succinate. ATP + L-Citrulline + L-Aspartate <=> AMP + Diphosphate + N-(L-Arginino)succinate (R01954, EC 6.3.4.5). Catalysed by argininosuccinate synthase: ASS1 (105504017).
  N-(L-Arginino)succinate => Fumarate. N-(L-Arginino)succinate <=> Fumarate + L-Arginine (R01086, EC 4.3.2.1). Catalysed by argininosuccinate lyase: ASL (105518948).
  N-Acetyl-L-aspartate => N-Acetylaspartylglutamate. ATP + N-Acetyl-L-aspartate + L-Glutamate <=> ADP + Orthophosphate + N-Acetylaspartylglutamate (R10678, EC 6.3.2.41, 6.3.2.42). Catalysed by beta-citrylglutamate/N-acetylaspartylglutamate synthase: RIMKLB; N-acetylaspartylglutamate/N-acetylaspartylglutamylglutamate synthase: RIMKLA (105513879).
  N-Acetylaspartylglutamate => N-Acetyl-L-aspartate. N-Acetylaspartylglutamate + H2O <=> N-Acetyl-L-aspartate + L-Glutamate (R10687, EC 3.4.17.21). Catalysed by glutamate carboxypeptidase II (folate hydrolase 1): FOLH1B (105509294).
  N-Acetylaspartylglutamate => N-Acetylaspartylglutamylglutamate. ATP + N-Acetylaspartylglutamate + L-Glutamate <=> ADP + Orthophosphate + N-Acetylaspartylglutamylglutamate (R10693, EC 6.3.2.42). Catalysed by N-acetylaspartylglutamate/N-acetylaspartylglutamylglutamate synthase: RIMKLA.
  N-Acetylaspartylglutamylglutamate => N-Acetylaspartylglutamate. N-Acetylaspartylglutamylglutamate + H2O <=> N-Acetylaspartylglutamate + L-Glutamate (R10688, EC 3.4.17.21). Catalysed by glutamate carboxypeptidase II (folate hydrolase 1): FOLH1B.

## Compounds on the reference map, across all species
Ammonia; Pyruvate; L-Glutamate; 2-Oxoglutarate; Oxaloacetate; L-Alanine; Succinate; L-Aspartate; L-Glutamine; Fumarate; L-Asparagine; Citrate; Carbamoyl phosphate; Succinate semialdehyde; 4-Aminobutanoate; D-Glucosamine 6-phosphate; D-Aspartate; N-Carbamoyl-L-aspartate; 2-Oxoglutaramate; N-Acetyl-L-aspartate; 2-Oxosuccinamate; 5-Phosphoribosylamine; N-(L-Arginino)succinate; N6-(1,2-Dicarboxyethyl)-AMP; (S)-1-Pyrroline-5-carboxylate; N-Acetylaspartylglutamate; beta-Citryl-L-glutamate; N-Acetylaspartylglutamylglutamate

## Modules complete in this genome
  GABA (gamma-Aminobutyrate) shunt (M00027)

## Related pathways
  Glycolysis / Gluconeogenesis; Citrate cycle (TCA cycle); Arginine biosynthesis; Purine metabolism; Pyrimidine metabolism; Glycine, serine and threonine metabolism; Arginine and proline metabolism; Histidine metabolism; beta-Alanine metabolism; D-Amino acid metabolism; Glutathione metabolism; Amino sugar and nucleotide sugar metabolism; Pyruvate metabolism; Glyoxylate and dicarboxylate metabolism; Butanoate metabolism; Nicotinate and nicotinamide metabolism; Pantothenate and CoA biosynthesis; Porphyrin metabolism; Nitrogen metabolism
